Organism: Zea mays Oh7B
Source: MaizeGDB_E2P2_Oh7B E2P2 pathway table (computationally predicted pathway/genome database)

Steps:
1. L-tetrahomomethionine + 2 dioxygen + 2 reduced [NADPH-hemoprotein reductase] => 3 H2O + CO2 + 2 oxidized [NADPH-hemoprotein reductase] + (E)-7-(methylthio)heptanaldoxime (EC 1.14.14)
   no enzyme is linked to this step in the database
2. (E)-7-(methylthio)heptanaldoxime + dioxygen + a reduced [NADPH-hemoprotein reductase] => 1-aci-nitro-7-(methylsulfanyl)heptane + H2O + an oxidized [NADPH-hemoprotein reductase]
   no enzyme is linked to this step in the database
3. 1-aci-nitro-7-(methylsulfanyl)heptane + glutathione => (E)-1-(glutathion-S-yl)-N-hydroxy-ω-(methylsulfanyl)heptan-1-imine + H2O (spontaneous)
4. (E)-1-(glutathion-S-yl)-N-hydroxy-ω-(methylsulfanyl)heptan-1-imine + H2O => (E)-1-(L-cysteinylglycin-S-yl)-N-hydroxy-ω-(methylsulfanyl)heptan-1-imine + L-glutamate (EC 3.4.19.16)
   enzyme: glucosinolate gamma-glutamyl hydrolase, encoded by Zm00038ab054840, Zm00038ab101940, Zm00038ab210130, Zm00038ab220960
5. (E)-1-(L-cysteinylglycin-S-yl)-N-hydroxy-ω-(methylsulfanyl)heptan-1-imine + H2O => 7-(methylthio)heptyl-thiohydroximate + L-seryl-glycine (EC 4.4.1)
   no enzyme is linked to this step in the database
6. UDP-α-D-glucose + 7-(methylthio)heptyl-thiohydroximate => H+ + 6-(methylthio)hexyldesulfoglucosinolate + UDP (EC 2.4.1.195)
   no enzyme is linked to this step in the database
7. 6-(methylthio)hexyldesulfoglucosinolate + 3'-phosphoadenylyl-sulfate => adenosine 3',5'-bisphosphate + H+ + 6-(methylthio)hexyl-glucosinolate (EC 2.8.2)
   enzyme: enzyme, encoded by Zm00038ab054590
8. 6-(methylthio)hexyl-glucosinolate + dioxygen + NADPH + H+ => 6-methylsulfinylhexyl-glucosinolate + H2O + NADP+ (EC 1.14.13.237)
   enzyme: aliphatic glucosinolate S-oxygenase, encoded by Zm00038ab000440, Zm00038ab023770, Zm00038ab305330, Zm00038ab305360

Genes (9): Zm00038ab054840, Zm00038ab101940, Zm00038ab210130, Zm00038ab220960, Zm00038ab054590, Zm00038ab000440, Zm00038ab023770, Zm00038ab305330, Zm00038ab305360

This is the pathway glucosinolate biosynthesis from tetrahomomethionine

Identifier: PWYQT-4473
Pathway class: Glucosinolate Biosynthesis
Linked pathways: 8-(methylsulfanyl)-2-oxooctanoate -> aliphatic glucosinolate biosynthesis, side chain elongation cycle
Evidence in the reference record: experimental
References: PMID 19483696, 20303821, 18799661

Summary (from the reference record of this pathway):
Glucosinolates are nitrogen and sulfur containing secondary metabolites found mainly in the order Capparales, which includes crop plants such as oilseed rape, and the model plant Arabidopsis of the Brassicaceae family. Glucosinolates play an important role in plant defense. They also give the typical sharp taste and odor to many members of the Brassicaceae family such as mustard. Glucosinolates are derived from amino acids including methionine, phenylalanine and tyrosine, or tryptophan and are grouped into aliphatic, aromatic, and indolic glucosinolates, respectively. Most of our knowledge on glucosinolate metabolism came from studies in Arabidopsis. Arabidopsis accumulates over 30 different glucosinolates, of which the majority are aliphatic glucosinolates derived from chain elongated methionine (range from homomethionine to hexahomomethionine) (compare aliphatic glucosinolate biosynthesis, side chain elongation cycle). The profile of these glucosinolates varies a lot among Arabidopsis ecotypes, a result of allelic variation of the genes involved in glucosinolate biosynthesis. The conversion of aldoxime to thiohydroximate in glucosinolate biosynthesis involves the incorporation of reduced sulfur. Cysteine was previously suggested to be the sulfur-donor. Recent evidence indicates, however, glutathione is more likely to be the sulfur-donating molecule [PMID 19483696].
